L-homocysteine biosynthesis in Citricoccus muralis

Class: Amino-acid biosynthesis. Proteins placed by automatic annotation (unreviewed entries).

Sub-pathway: L-homocysteine from S-adenosyl-L-homocysteine
Step 1 of 1: adenosylhomocysteinase (EC 3.13.2.1). Genes: ahcY (C8E99_0126, A0A3D9L7N1)
  S-adenosyl-L-homocysteine + H2O = L-homocysteine + adenosine [RHEA:21708]
